A KEGG organism pathway
Organism: Kingella kingae (Prokaryotes > Bacteria > Betaproteobacteria > Kingella)
Derived from the reference map by orthology, which does not show that the pathway is active here.
Only part of this genome's gene assignments is listed here.

## Genes
rnc (KKKWG1_1413): Ribonuclease 3 [K03685; EC 3.1.26.3]
orn (KKKWG1_0859): oligoribonuclease [K13288; EC 3.1.-.-]

This pathway is Ribosome biogenesis in eukaryotes - Kingella kingae.
KEGG pathway kki03008
Class: Genetic Information Processing > Translation
